# Cyanoamino acid metabolism - Sphingomonas glaciei
KEGG pathway sglc00460
Organism: Sphingomonas glaciei (Prokaryotes > Bacteria > Alphaproteobacteria > Sphingomonas)
The steps and any description are KEGG's general ones. This genome's genes are matched to them by orthology.
Class: Metabolism > Metabolism of other amino acids

[Reactions]
* L-Asparagine => L-Aspartate. L-Asparagine + H2O <=> L-Aspartate + Ammonia (R00485, EC 3.5.1.1). Catalysed by L-asparaginase / beta-aspartyl-peptidase: M1K48_09600.
* 3-Cyano-L-alanine => gamma-Glutamyl-beta-cyanoalanine. 3-Cyano-L-alanine + L-Glutamate <=> gamma-Glutamyl-beta-cyanoalanine + H2O (R03970, EC 2.3.2.2). Catalysed by gamma-glutamyltranspeptidase / glutathione hydrolase: M1K48_10525.
* 3-Aminopropiononitrile => gamma-Glutamyl-beta-aminopropiononitrile. 3-Aminopropiononitrile + L-Glutamate <=> gamma-Glutamyl-beta-aminopropiononitrile + H2O (R03971, EC 2.3.2.2). Catalysed by gamma-glutamyltranspeptidase / glutathione hydrolase: M1K48_10525.
* Glycine <=> L-Serine. 5,10-Methylenetetrahydrofolate + Glycine + H2O <=> Tetrahydrofolate + L-Serine (R00945, EC 2.1.2.1). Catalysed by glycine hydroxymethyltransferase: M1K48_14210.

[Compounds on the reference map, across all species]
Ammonia; Glycine; L-Aspartate; L-Serine; L-Phenylalanine; L-Tyrosine; L-Cysteine; L-Asparagine; L-Valine; Glutamate; L-Isoleucine; Formamide; Mandelonitrile; Prunasin; Hydrogen cyanide; Alanine; Linamarin; 3-Cyano-L-alanine; Acetone cyanohydrin; N-Hydroxy-L-tyrosine; (E)-2-Methylpropanal oxime; (S)-4-Hydroxymandelonitrile; (E)-4-Hydroxyphenylacetaldoxime; Dhurrin; 3-Aminopropiononitrile; gamma-Glutamyl-beta-cyanoalanine; alpha-Aminopropiononitrile; gamma-Amino-gamma-cyanobutanoate; gamma-Glutamyl-beta-aminopropiononitrile; Amygdalin; Lotaustralin; N,N-Dihydroxy-L-tyrosine; Phenylacetonitrile; (Z)-Phenylacetaldehyde oxime; (2R)-2-Hydroxy-2-methylbutanenitrile; (E)-2-Methylbutanal oxime; N-Hydroxy-L-phenylalanine; (E)-Phenylacetaldoxime; N,N-Dihydroxy-L-phenylalanine; N-Hydroxy-L-isoleucine; N,N-Dihydroxy-L-isoleucine; (Z)-2-Methylbutanal oxime; N-Hydroxy-L-valine; N,N-Dihydroxy-L-valine; (Z)-2-Methylpropanal oxime

[Related pathways]
* Alanine, aspartate and glutamate metabolism; Glycine, serine and threonine metabolism; Cysteine and methionine metabolism; Valine, leucine and isoleucine biosynthesis; Tyrosine metabolism; Phenylalanine metabolism; beta-Alanine metabolism; Selenocompound metabolism; D-Amino acid metabolism; Glutathione metabolism; Nitrogen metabolism
